2-deoxy-D-ribose 1-phosphate degradation in Synechococcus lacustris str. Tous

Class: Carbohydrate degradation. Proteins placed by automatic annotation (unreviewed entries).

Sub-pathway: D-glyceraldehyde 3-phosphate and acetaldehyde from 2-deoxy-alpha-D-ribose 1-phosphate
Step 2 of 2: deoxyribose-phosphate aldolase (EC 4.1.2.4). Genes: deoC (C7K08_02630, A0A2P7EGQ3)
  2-deoxy-D-ribose 5-phosphate = D-glyceraldehyde 3-phosphate + acetaldehyde [RHEA:12821]
